folate transformations II

Organism: Eutrema salsugineum
Source: EsalsugineumCyc enzyme list, placed on PMN pathways by enzyme name (computationally predicted pathway/genome database)

Identifier: PWY-3841
Pathway class: Folate Transformations
Evidence in the reference record: computational

Summary (from the reference record of this pathway):
General information: The formation of the formyl and methyl derivatives of tetrahydrofolate (vitamin B9) (tetrahydrofolate biosynthesis II) directly involved in or representing sidesteps of the biosynthesis of this vital cofactors [PMID 9190084] [PMID 10785666] is displayed in this pathway. Folates are involved in a wide range of key metabolic functions in plants [PMID 11960743] [PMID 12644692] mediating fluxes through C1-pathways with a high demand for methylated compounds such as secondary metabolites [PMID 11337394]. Plants prefer the polyglutamylated forms of folates (compare folate polyglutamylation, folate polyglutamylation II) since the turnover rate of those compounds is markedly increased [PMID 9190084] and meets the high demands for folates as observed in plants [PMID 11960743]. In addition the conjugated forms of folate facilitate the retention of the vitamin within the cell and its subcellular compartments [PMID 1916088]. The plant enzymes involved in this pathway, although essentially catalyzing the same steps, have been found to differ in many regards from their bacterial counterparts [PMID 9190084] [PMID 14745019] [PMID 15500462]. Special information: Folates are tripartite molecules and are made up of pterin, p-aminobenzoate (pPABA) and glutamate moieties. The one-carbon units are either attached to the N-5 of the pterin moietie, to the N-10 of the pPAPA moiety or are brigded in between those two (e.g. 5,10-methenyl or methylene-THF). The different forms of folates are jointly connected and easily convertible into each other through a tight network of reactions (folate transformations I). Most of the enzymes have been identified in plants but some of them such as the formyltetrahydrofolate deformylase, presumably involved in the mutual conversion of tetrahydrofolate and its 10-formyl derivative remain to be demonstrated. Among the many folates (6S)-5-formyl-tetrahydrofolate mono-L-glutamate is the most enigmatic compound involved in the folate biosynthesis. (6S)-5-formyl-tetrahydrofolate mono-L-glutamate is the only folate derivative that does not serve as a cofactor in the C1-metabolism, but it is the most frequent and stable form of folates found in plants [PMID 8480361]. Moreover, (6S)-5-formyl-tetrahydrofolate mono-L-glutamate is known to inhibit most of the folate dependent enzymes at physiological concentrations. The biological role of this compound is still poorly understood but it has been discussed as factor involved in the regulation of essential biosynthetic steps such as the formation of serine during photorespiration [PMID 15888445] [PMID 12207015]. The complete set of folate enzymes is only present in mitochondria. However, the recent discovery that folylpolyglutamate synthases are present in cytosol, mitochondria and plastids with each of them encoded by a different gene in Arabidopsis thaliana [PMID 11752472] points to the fact that at least parts of the pathway can be carried out independently in those compartments. Interestingly, the enzyme hydrolyzing the polyglutamylated folates (γ-glutamyl hydrolase) has been found to be an extracellular enzyme in plants [PMID 8912628]. Consequently, the transport and exact conversion of folates and their derivatives within the different cell compartments and their regulation pattern remains to be clarified before successfully attempting the endeavor to genetically engineer this pathway.

Reaction steps:
1. L-serine + a tetrahydrofolate <=> glycine + a 5,10-methylenetetrahydrofolate + H2O (EC 2.1.2.1; GLYOHMETRANS-RXN)
   enzyme: 5,10-methylenetetrahydrofolate:glycine hydroxymethyltransferase, encoded by THHALV10007136M.G, THHALV10018408M.G, THHALV10025102M.G, THHALV10024908M.G, THHALV10003888M.G, THHALV10024934M.G, THHALV10024909M.G
   follows step 3, 6
2. a 5,10-methylenetetrahydrofolate + dUMP => dTMP + a 7,8-dihydrofolate (EC 2.1.1.45; THYMIDYLATESYN-RXN)
   enzyme: thymidylate synthase, encoded by THHALV10022646M.G, THHALV10024973M.G, THHALV10000156M.G
   follows step 4
3. a 7,8-dihydrofolate + NADPH + H+ => a tetrahydrofolate + NADP+ (EC 1.5.1.3; DIHYDROFOLATEREDUCT-RXN)
   enzyme: dihydrofolate reductase, encoded by THHALV10022646M.G, THHALV10024973M.G, THHALV10000156M.G, THHALV10026143M.G
4. glycine + a tetrahydrofolate + NAD+ => a 5,10-methylenetetrahydrofolate + ammonium + CO2 + NADH (EC 1.4.1.27; GCVMULTI-RXN)
   enzyme: gcv system, encoded by THHALV10017361M.G
   follows step 6
5. a 5,10-methylenetetrahydrofolate + H+ + NADH => a 5-methyltetrahydrofolate + NAD+ (EC 1.5.1.20; 1.5.1.20-RXN)
   enzyme: 5,10-methylenetetrahydrofolate reductase, encoded by THHALV10005854M.G, THHALV10001367M.G
   follows step 1
6. L-homocysteine + a 5-methyltetrahydrofolate => L-methionine + a tetrahydrofolate (EC 2.1.1.13; HOMOCYSMETB12-RXN)
   enzyme: methionine synthase, encoded by THHALV10012712M.G
7. a tetrahydrofolate + ATP + formate <=> an N10-formyltetrahydrofolate + ADP + phosphate (EC 6.3.4.3; FORMATETHFLIG-RXN)
   enzyme: formate:tetrahydropteroylpolyglutamate ligase, encoded by THHALV10011315M.G
8. a 5,10-methylenetetrahydrofolate + NADP+ <=> a 5,10-methenyltetrahydrofolate + NADPH (EC 1.5.1.5; METHYLENETHFDEHYDROG-NADP-RXN)
   enzyme: methylenetetrahydrofolate dehydrogenase, encoded by THHALV10029292M.G, THHALV10028771M.G, THHALV10021228M.G, THHALV10016863M.G
   follows step 1, 4
9. a (6S)-5-formyltetrahydrofolate + ATP => a 5,10-methenyltetrahydrofolate + ADP + phosphate (EC 6.3.3.2; 5-FORMYL-THF-CYCLO-LIGASE-RXN)
   enzyme: 5-formyltetrahydrofolate cyclo-ligase, encoded by THHALV10014312M.G, THHALV10001991M.G
   follows step 10
10. a 5,10-methenyltetrahydrofolate + H2O => a (6S)-5-formyltetrahydrofolate + H+ (RXN-6321)
   no enzyme is linked to this step in the database
   follows step 8
11. a 5,10-methenyltetrahydrofolate + H2O <=> an N10-formyltetrahydrofolate + H+ (EC 3.5.4.9; METHENYLTHFCYCLOHYDRO-RXN)
   enzyme: methenyltetrahydrofolate cyclohydrolase, encoded by THHALV10029292M.G, THHALV10028771M.G, THHALV10021228M.G, THHALV10016863M.G
   follows step 9, 8

Genes (22): THHALV10007136M.G, THHALV10018408M.G, THHALV10025102M.G, THHALV10024908M.G, THHALV10003888M.G, THHALV10024934M.G, THHALV10024909M.G, THHALV10022646M.G, THHALV10024973M.G, THHALV10000156M.G, THHALV10026143M.G, THHALV10017361M.G, THHALV10005854M.G, THHALV10001367M.G, THHALV10012712M.G, THHALV10011315M.G, THHALV10029292M.G, THHALV10028771M.G, THHALV10021228M.G, THHALV10016863M.G, THHALV10014312M.G, THHALV10001991M.G
